1926276.3 (emmamglass/ProbioticsAndWomensHealth), a genome-scale metabolic model of Actinomyces culturomici: subsystems with one or two reactions
The model file names no subsystems; reactions are grouped by the subsystem or pathway that their identifiers have in BiGG, VMH, KEGG or MetaCyc, so a group may be only a fragment of its pathway.
The model names genes by KEGG entries, such as fpa:FPR_09740. These are probably homologs, not this organism's own genes.

1. Beta-D-Glucosyl-2-Coumarinate Glucohydrolase, EC 3.2.1.21
   beta-D-Glucosyl-2-coumarinate + H2O ⇌ beta-D-Glucose + 2-Coumarinate  (cytosol)
   Genes: fpa:FPR_09740 or cet:B8281_04585 or ske:Sked_03060 or actz:CWT12_07210 or thr:TRQ7_05335 or cej:GC089_06650 or msm:MSMEG_5144 or noa:BKM31_32915 or actz:CWT12_07205 or actz:CWT12_02005 or now:GBF35_11770 or prv:G7070_11560 or lxy:O159_27230 or paus:NCTC13651_02167 or ssyi:EKG83_27365
2. S-Adenosyl-L-Methionine:Caffeoyl-Coa 3-O-Methyltransferase, EC 2.1.1.104
   5-Hydroxyferuloyl-CoA + S-Adenosyl-L-methionine ⇌ Sinapoyl-CoA + S-Adenosyl-homocysteine + H+  (cytosol)
   Genes: kit:CFP65_2063 or gli:GLN3_13770
Subsystem: Phenylpropanoid biosynthesis

1. GDPmannose:dolichyl-phosphate O-beta-D-mannosyltransferase, EC 2.4.1.83
   GDP-mannose + Dolichyl phosphate + H+ ⇌ Dolichyl phosphate D-mannose + GDP  (cytosol)
   Genes: das:Daes_1980 or mba:Mbar_A1132 or salj:SMD11_4225 or fnu:FN1094 or hals:D7D81_14135
Subsystem: N-Glycan biosynthesis

1. R09354
   Plicamycin → 4'-keto-mithramycin + 2 H+  (cytosol)
   Genes: ag:CAK50787
Subsystem: Biosynthesis of type II polyketide products

1. Phosphoenolpyruvate:glycerone phosphotransferase, EC 2.7.1.121
   Phosphoenolpyruvate + Glycerone → Glycerone-phosphate + Pyruvate  (cytosol)
   Genes: soo:FBF35_06180 or soo:FBF35_06170 or mmed:Mame_02107 or oan:Oant_4071 or sace:GIY23_17985 or soo:FBF35_06175 or sacg:FDZ84_06215 or ead:OV14_a1235 or smd:Smed_3825
Subsystem: glycerol degradation V

1. Glu-Trna(Gln):L-Glutamine Amido-Ligase(Adp-Forming), EC 6.3.5.7
   Glu-tRNA(Gln) + H2O + ATP + L-Glutamine ⇌ Gln-tRNA(Gln) + ADP + Phosphate + L-Glutamate + H+  (cytosol)
   Genes: soo:FBF35_06900 or soo:FBF35_06895 or soo:FBF35_06905
2. Asp-tRNA(Asn):L-glutamine amido-ligase (ADP-forming), EC 6.3.5.6
   Asn-tRNA(Asn) + ADP + Phosphate + L-Glutamate + 2 H+ ⇌ Asp-tRNA(Asn) + H2O + ATP + L-Glutamine  (cytosol)
   Genes: soo:FBF35_06900 or soo:FBF35_06895 or soo:FBF35_06905
Subsystem: Aminoacyl-tRNA biosynthesis

1. FMN reductase, EC 1.5.1.-, 1.5.1.29, 1.5.1.38
   NADPH + FMN + H+ ⇌ NADP + FMNH2  (cytosol)
   Genes: tpy:CQ11_10590 or bgm:CAL15_22185
2. FMNH2:NAD+ oxidoreductase, EC 1.5.1.-, 1.5.1.29, 1.5.1.39
   NAD + FMNH2 ⇌ NADH + FMN + H+  (cytosol)
   Genes: bgm:CAL15_22185
Subsystem: Butirosin and neomycin biosynthesis

1. ALAR, EC 5.1.1.1
   L-Alanine ⇌ D-Alanine  (cytosol)
   Genes: kii:KocCE7_03405 or soo:FBF35_08515 or rrs:RoseRS_2559
2. ALAALAr, EC 6.3.2.4
   ATP + 2 D-Alanine → ADP + Phosphate + H+ + Ala-Ala  (cytosol)
   Genes: soo:FBF35_03835 or soo:FBF35_10400
Subsystem: D-Alanine metabolism

1. Udp-2,3-Bis(3-Hydroxytetradecanoyl)Glucosamine:2,3-Bis-(3-Hydroxytetradecanoyl)-Alpha-D-Glucosaminyl-1-Phosphate 2,3-Bis(3-Hydroxytetradecanoyl)-Glucosaminyltransferase, EC 2.4.1.182
   UDP-2,3-bis(3-hydroxytetradecanoyl)glucosamine + Lipid X ⇌ Lipid A disaccharide + UDP  (cytosol)
   Genes: bacc:BRDCF_p905
2. Atp:(Kdo)-Lipid Iva 3-Deoxy-Alpha-D-Manno-Oct-2-Ulopyranose 4-Phosphotransferase, EC 2.7.1.166
   KDO-lipid IV(A) + ATP ⇌ 4-O-Phospho-alpha-Kdo-(2->6)-lipid IVA + ADP + H+  (cytosol)
   Genes: ssal:SPISAL_00690
Subsystem: Lipopolysaccharide biosynthesis

1. Transketolase, Putative, EC 2.2.1.1
   D-fructose-6-phosphate + Glyceraldehyde3-phosphate ⇌ D-Xylulose5-phosphate + D-Erythrose4-phosphate  (cytosol)
   Genes: soo:FBF35_05465
2. Sedoheptulose 1,7-Bisphosphate D-Glyceraldehyde-3-Phosphate-Lyase, EC 4.1.2.-, 4.1.2.13
   D-Erythrose4-phosphate + Glycerone-phosphate ⇌ Sedoheptulose 1,7-bisphosphate  (cytosol)
   Genes: soo:FBF35_01935 or stp:Strop_4157 or actt:DDD63_10415
Subsystem: Carbon fixation in photosynthetic organisms

1. 3-Ketolactose Hydrolase, EC 3.2.1.23
   3-Ketolactose + H2O ⇌ 3-Keto-beta-D-galactose + beta-D-Glucose  (cytosol)
   Genes: fpra:CG447_03000 or alus:STSP2_02529 or ttj:TTHB032
Subsystem: lactose degradation II

1. rxn07573, EC 1.1.1.-
   3-Oxostearoyl-CoA + NADPH + H+ ⇌ 3-Hydroxystearoyl-CoA + NADP  (cytosol)
   Genes: cgy:CGLY_11215 or dwd:DSCW_59070
Subsystem: Biosynthesis of unsaturated fatty acids

1. Alcohol:Nad+ Oxidoreductase, EC 1.1.1.1
   (2-Naphthyl)methanol + NAD ⇌ 2-Naphthaldehyde + NADH + H+  (cytosol)
   Genes: kra:Krad_2224 or paus:NCTC13651_01146 or gvi:gll4111 or celh:GXP71_01670
2. 1-Hydroxymethylnaphthalene:Nad+ Oxidoreductase, EC 1.1.1.1
   1-Naphthalenemethanol + NAD ⇌ 1-Naphthaldehyde + NADH + H+  (cytosol)
   Genes: kra:Krad_2224 or paus:NCTC13651_01146 or gvi:gll4111 or celh:GXP71_01670
Subsystem: Naphthalene degradation

1. Retinol Dehydrogenase, EC 1.1.1.1, 1.1.1.105
   Retinol + NAD ⇌ Retinal + NADH + H+  (cytosol)
   Genes: kra:Krad_2224 or paus:NCTC13651_01146 or gvi:gll4111
Subsystem: Retinol metabolism

1. Itaconate--CoA ligase (ADP-forming), EC 6.2.1.5
   Itaconate + ATP + CoA ⇌ Itaconyl-CoA + ADP + Phosphate  (cytosol)
   Genes: soo:FBF35_02420 or soo:FBF35_02415
Subsystem: C5-Branched dibasic acid metabolism

1. ATP:molybdopterin adenylyltransferase, EC 2.7.7.75
   Molybdopterin + ATP ⇌ 5'-O-{[({[(5aR,8R,9aR)-2-amino-4-oxo-6-sulfanyl-7-sulfido-3,5,5a,8,9a,10-hexahydro-4H-pyrano[3,2-g]pteridin-8-yl]methoxy}phosphinato)oxy]phosphinato}adenosine + PPi  (cytosol)
   Genes: tmai:FVE67_01510 or sus:Acid_1403 or rpne:NCTC8284_03738
2. Adenylyl-Molybdopterin:Molybdate Molybdate Transferase (Amp-Forming), EC 2.10.1.1
   Molybdate + 5'-O-{[({[(5aR,8R,9aR)-2-amino-4-oxo-6-sulfanyl-7-sulfido-3,5,5a,8,9a,10-hexahydro-4H-pyrano[3,2-g]pteridin-8-yl]methoxy}phosphinato)oxy]phosphinato}adenosine + H+ ⇌ Mo-molybdopterin + H2O + AMP  (cytosol)
   Genes: lxl:KDY119_02433 or iva:Isova_2221 or nbr:O3I_034690 or soo:FBF35_08860 or aai:AARI_04680 or soo:FBF35_01035
Subsystem: molybdenum cofactor biosynthesis

1. Estrone 3-sulfate sulfohydrolase, EC 3.1.6.1, 3.1.6.2
   Estrone 3-sulfate + H2O → Estrone + Sulfate + H+  (cytosol)
   Genes: vir:X953_15095
Subsystem: Steroid hormone biosynthesis

1. 4-amino-5-aminomethyl-2-methylpyrimidine aminohydrolase, EC 3.5.99.2
   NH3 + Toxopyrimidine → (4-amino-2-methylpyrimidin-5-yl)methanaminium + H2O + H+  (cytosol)
   Genes: paus:NCTC13651_02140
Subsystem: base-degraded thiamine salvage

1. Pyruvate Dehydrogenase, EC 1.2.1.-, 1.2.1.M10, 1.2.4.1
   NAD + CoA + Pyruvate ⇌ NADH + CO2 + Acetyl-CoA  (cytosol)
   Genes: soo:FBF35_02260 or nao:Y958_07900 or soo:FBF35_04795 or soo:FBF35_05065 or soo:FBF35_02255
Subsystem: pyruvate fermentation to acetate and lactate I

1. 2-Oxoglutarate dehydrogenase complex, EC 1.2.1.M9, 1.2.4.2, 1.8.1.4
   NAD + CoA + 2-Oxoglutarate ⇌ NADH + CO2 + Succinyl-CoA  (cytosol)
   Genes: soo:FBF35_02260 or soo:FBF35_03310 or soo:FBF35_05060 or nao:Y958_07900 or soo:FBF35_05065
Subsystem: superpathway of cytosolic glycolysis (plants), pyruvate dehydrogenase and TCA cycle

1. S-Methyl-5'-Thioadenosine Amidohydrolase, EC 3.5.4.31
   H2O + H+ + 5-Methylthioadenosine ⇌ 5'-Deoxy-5'-methylthioinosine + NH3  (cytosol)
   Genes: gba:J421_2593
Subsystem: S-methyl-5'-thioadenosine degradation III

1. Acrylamidase, EC 3.5.1.4
   Acrylamide + H2O → Acrylate + NH3  (cytosol)
   Genes: lagg:B0E33_10030
2. rxn03798, EC 2.8.3.1
   Acetate + Lactoyl-CoA ⇌ Acetyl-CoA + L-Lactate  (cytosol)
   Genes: cgy:CGLY_11210
Subsystem: Styrene degradation

1. Glutathione: 15-HPETE oxidoreductase, EC 1.11.1.9
   15(S)-HPETE + 2 GSH → Oxidized glutathione + 15(S)-HETE + H2O  (cytosol)
   Genes: pku:AUO94_01150
2. Glutathione: 5-HPETE oxidoreductase, EC 1.11.1.9
   5(S)-HPETE + 2 GSH → 5-HETE + H2O + Oxidized glutathione  (cytosol)
   Genes: pku:AUO94_01150
Subsystem: Arachidonic acid metabolism

1. Propanoyl-Coa:Nadp+ 2-Oxidoreductase, Nucleus, EC 1.3.1.-, 1.3.1.84
   NADP + Propionyl-CoA ⇌ Acrylyl-CoA + NADPH + H+  (cytosol)
   Genes: niy:FQ775_13560
Subsystem: Carbon fixation pathways in prokaryotes

1. acetyl-CoA:demethylphosphinothricin N-acetyltransferase, EC 2.3.1.-, 2.3.1.183
   Demethylphosphinothricin + Acetyl-CoA ⇌ N-Adpt + CoA + H+  (cytosol)
   Genes: ag:CAA35093
Subsystem: Phosphonate and phosphinate metabolism

1. D-Ribose Pyranase, EC 5.-.-.-, 5.4.99.-, 5.4.99.62
   Ribose ⇌ beta-D-Ribofuranose  (cytosol)
   Genes: aaa:Acav_4072
Subsystem: ribose phosphorylation

1. L-Galactose:Nad+ 1-Oxidoreductase, EC 1.1.1.122, 1.1.1.316
   L-Galactose + NAD ⇌ L-Galactono-1,4-lactone + NADH + H+  (cytosol)
   Genes: lrs:PX52LOC_01374
Subsystem: Ascorbate and aldarate metabolism

1. O3-Acetyl-L-serine acetate-lyase (adding hydrogen sulfide), EC 2.5.1.47
   O-Acetyl-L-serine + Selenide ⇌ Selenocysteine + Acetate  (cytosol)
   Genes: soo:FBF35_04350
Subsystem: superpathway of seleno-compound metabolism

1. Atech2, EC 4.2.1.119, 4.2.1.17, 4.2.1.55
   3-Hydroxybutanoyl-CoA ⇌ H2O + Crotonyl-CoA  (cytosol)
   Genes: dex:HWD60_13890
Subsystem: unsaturated, even numbered fatty acid beta-oxidation

1. L-Idonate:NADP oxidoreductase, EC 1.1.1.128, 1.1.1.264
   L-Idonate + NADP ⇌ 5-Dehydrogluconate + NADPH + H+  (cytosol)
   Genes: frn:F1C15_01145
Subsystem: L-idonate degradation

1. 5-fluoromuconolactone lactonohydrolase, EC 3.1.1.45
   5-Fluoromuconolactone + H2O ⇌ F- + 2 H+ + Maleylacetate  (cytosol)
   Genes: lgl:AO203_08880
2. 4-fluoromuconolactone lactonohydrolase, EC 3.1.1.45
   4-Fluoromuconolactone + H2O ⇌ 2 H+ + F- + Maleylacetate  (cytosol)
   Genes: lgl:AO203_08880
Subsystem: Fluorobenzoate degradation

1. Dienelactone Hydrolase, EC 3.1.1.45
   2-Chloro-5-methyl-cis-dienelactone + H2O ⇌ 2-Chloro-5-methylmaleylacetate + H+  (cytosol)
   Genes: lgl:AO203_08880
2. Dienelactone Hydrolase, EC 3.1.1.45
   3-Chloro-2-methylmaleylacetate + H+ → 3-Chloro-2-methyldienelactone + H2O  (cytosol)
   Genes: lgl:AO203_08880
Subsystem: Toluene degradation

1. butanal dehydrogenase, EC 1.2.1.10, 1.2.1.57, 1.2.1.87
   Butanal + NAD + CoA ⇌ NADH + H+ + Butyryl-CoA  (cytosol)
   Genes: celh:GXP71_01670
Subsystem: Butanoate metabolism

1. Udp-N-Acetyl-D-Glucosamine:Undecaprenyl-Phosphate N-Acetyl-D-Glucosamine Phosphotransferase, EC 2.7.8.33
   UDP-N-acetylglucosamine + Undecaprenylphosphate ⇌ Undecaprenyl diphospho N-acetyl-glucosamine + UMP  (cytosol)
   Genes: soo:FBF35_04140
Subsystem: enterobacterial common antigen biosynthesis

1. acetyl-CoA:dTDP-3-amino-3,6-dideoxy-alpha-D-galactopyranose 3-N-acetyltransferase, EC 2.3.1.197
   dTDP-3-amino-3,6-dideoxy-alpha-D-galactopyranose + Acetyl-CoA → dTDP-3-N-acetyl-alpha-D-fucosamine + CoA + H+  (cytosol)
   Genes: ag:AAS55721
Subsystem: dTDP-3-acetamido-alpha-D-fucose biosynthesis

1. Dtdp-3-Amino-3,4,6-Trideoxy-D-Glucose:2-Oxoglutarate Aminotransferase, EC 2.6.1.-
   dTDP-3-oxo-4,6-dideoxy-D-glucose + L-Glutamate ⇌ dTDP-3-amino-3,4,6-trideoxy-D-glucose + 2-Oxoglutarate  (cytosol)
   Genes: ag:AAC68680
Subsystem: Polyketide sugar unit biosynthesis

1. Cephalosporin-C acetylhdrolase, EC 3.1.1.41
   Cephalosporin C + H2O ⇌ Deacetylcephalosporin C + Acetate + H+  (cytosol)
   Genes: actz:CWT12_10765
Subsystem: Penicillin and cephalosporin biosynthesis

1. D-Arabinose-5-Phosphate Aldose-Ketose-Isomerase, EC 5.3.1.13
   D-Ribulose5-phosphate ⇌ D-Arabinose5-phosphate  (cytosol)
   Genes: agg:C1N71_00995
Subsystem: superpathway of (Kdo)2-lipid A biosynthesis

1. Farnesyl Diphosphate:Isopentenyl Diphosphate Farnesyl Cistransferase, EC 2.5.1.-
   Isopentenyldiphosphate + Farnesyldiphosphate → trans,trans,cis-Geranylgeranyl diphosphate + PPi + H+  (cytosol)
Subsystem: rubber biosynthesis

1. Udp-N-Acetyl-D-Mannosamine:N-Acetyl-Beta-D-Glucosaminyldiphosphoundecaprenol Beta-1,4-N-Acetylmannosaminyltransferase, EC 2.4.1.187
   Undecaprenyl diphospho N-acetyl-glucosamine + UDP-N-acetyl-D-mannosamine ⇌ N-Acetyl-beta-D-mannosaminyl-1,4-N-acetyl-D- glucosaminyldiphosphoundecaprenol + UDP  (cytosol)
Subsystem: poly(ribitol phosphate) wall teichoic acid biosynthesis I (B. subtilis)

1. RXN-9458.ce
   2 Fe2+ [extracellular] ⇌ 2 Fe2+ [cytosol]
Subsystem: iron reduction and absorption

1. phosphomevalonate decarboxylase
   5-phosphomevalonate + H+ → Isopentenyl phosphate + H2O + CO2  (cytosol)
Subsystem: mevalonate pathway II (archaea)

1. 4-Methyl-2-Oxopentanoate:Nad+ Oxidoreductase (Coa-Mehtylpropanoylating), EC 1.2.1.25
   NAD + CoA + 4MOP ⇌ Isovaleryl-CoA + NADH + CO2  (cytosol)
Subsystem: L-leucine degradation I

1. Trans-Rxn0-239.Cp
   Nitrite [extracellular] + Nitrate [extracellular] ⇌ Nitrite [cytosol] + Nitrate [cytosol]
Subsystem: nitrate reduction I (denitrification)

1. acyl-[acyl-carrier-protein] synthetase  (n-C10:0), EC 6.2.1.20
   Decanoate + ATP + ACP ⇌ PPi + AMP + H+ + Decanoyl-ACP  (cytosol)
Subsystem: 9-decynoate biosynthesis

1. aryl-ester hydrolase, EC 3.1.1.-, 3.1.1.2
   H2O + 4-Hydroxyphenylacetate ⇌ Acetate + Quinol  (cytosol)
Subsystem: Bisphenol degradation

1. L-Aspartate-4-Semialdehyde Hydro-Lyase (Adding Pyruvate And Cyclizing), EC 4.2.1.52
   Pyruvate + L-Aspartate4-semialdehyde → Dihydrodipicolinate + 2 H2O + H+  (cytosol)
Subsystem: L-lysine biosynthesis I

1. Methionine G-Lyase, EC 4.4.1.11
   H2O + L-Methionine → MTTL + NH3 + 2-Oxobutyrate  (cytosol)
Subsystem: dimethyl sulfide biosynthesis from methionine

1. benzene-1,4-diol synthase, EC 3.5.4.-
   H2O + H+ + p-Aminophenol ⇌ NH3 + Quinol  (cytosol)
Subsystem: 4-aminophenol degradation

1. rxn45744_c
   16 Oxidized-ferredoxins + (2S)-2,3-bis{[(3R,7R,11R)-3,7,11,15-tetramethylhexadecyl]oxy}propyl phosphate ⇌ 2,3-Bis-O-(geranylgeranyl)glycerol 1-phosphate + 16 Reduced-ferredoxins + 16 H+  (cytosol)
2. rxn46348_c, EC 1.3.1.101
   8 NAD(P)+ + (2S)-2,3-bis{[(3R,7R,11R)-3,7,11,15-tetramethylhexadecyl]oxy}propyl phosphate ⇌ 8 H+ + 2,3-Bis-O-(geranylgeranyl)glycerol 1-phosphate + 8 NADH-P-OR-NOP  (cytosol)
Subsystem: archaetidylserine and archaetidylethanolamine biosynthesis

1. R09996
   2 NO ⇌ O2 + N2  (cytosol)
Subsystem: nitrite-dependent anaerobic methane oxidation

1. RXN-8926
   3 H2O + H+ + Isobutyryl-CoA + 2 Malonyl-acyl-carrierprotein- ⇌ (E)-8-methyl-6-nonenoate + 4 O2 + CoA + 2 ACP  (cytosol)
2. rxn41088_c
   9 NADPH + 8 H+ + Isobutyryl-CoA + 2 Malonyl-acyl-carrierprotein- ⇌ 5 H2O + 9 NADP + CoA + 2 ACP + (E)-8-methyl-6-nonenoate  (cytosol)
Subsystem: capsaicin biosynthesis

1. D-glucose transport in via proton symport
   D-Glucose [extracellular] + H+ [extracellular] ⇌ D-Glucose [cytosol] + H+ [cytosol]
Subsystem: 1,3-propanediol biosynthesis (engineered)

1. Reduced Flavodoxin:Dinitrogen Oxidoreductase (Atp-Hydrolysing), EC 1.19.6.1
   H2O + ATP + 7 H+ + N2 + 6 Reduced-flavodoxins ⇌ ADP + Phosphate + 2 NH3 + 6 Oxidized-flavodoxins  (cytosol)
Subsystem: nitrogen fixation II (flavodoxin)